Organism: Clostridium saccharoperbutylacetonicum N1-4(HMT). Proteins placed by automatic annotation (unreviewed entries).

Sub-pathway: L-histidine from 5-phospho-alpha-D-ribose 1-diphosphate
Step 1 of 9: ATP phosphoribosyltransferase (EC 2.4.2.17). Genes: hisG (Cspa_c15330, M1MG36)
  1-(5-phospho-beta-D-ribosyl)-ATP + diphosphate = 5-phospho-alpha-D-ribose 1-diphosphate + ATP [RHEA:18473]
Step 2 of 9: phosphoribosyl-ATP diphosphatase (EC 3.6.1.31). Genes: hisE (Cspa_c15410, M1MKH9)
  1-(5-phospho-beta-D-ribosyl)-ATP + H2O = 1-(5-phospho-beta-D-ribosyl)-5'-AMP + diphosphate + H(+) [RHEA:22828]
Step 3 of 9: phosphoribosyl-AMP cyclohydrolase (EC 3.5.4.19); phosphoribosyl-ATP diphosphatase (EC 3.6.1.31). Genes: hisI (Cspa_c15400, M1LR03)
  1-(5-phospho-beta-D-ribosyl)-5'-AMP + H2O = 1-(5-phospho-beta-D-ribosyl)-5-[(5-phospho-beta-D-ribosylamino)methylideneamino]imidazole-4-carboxamide [RHEA:20049]
  1-(5-phospho-beta-D-ribosyl)-ATP + H2O = 1-(5-phospho-beta-D-ribosyl)-5'-AMP + diphosphate + H(+) [RHEA:22828]
Step 4 of 9: 1-(5-phosphoribosyl)-5-[(5-phosphoribosylamino)methylideneamino]imidazole-4-carboxamide isomerase (EC 5.3.1.16). Genes: hisA (Cspa_c15380, M1MG41)
  1-(5-phospho-beta-D-ribosyl)-5-[(5-phospho-beta-D-ribosylamino)methylideneamino]imidazole-4-carboxamide = 5-[(5-phospho-1-deoxy-D-ribulos-1-ylimino)methylamino]-1-(5-phospho-beta-D-ribosyl)imidazole-4-carboxamide [RHEA:15469]
Step 5 of 9: imidazole glycerol-phosphate synthase (EC 4.3.2.10). Genes: hisF (Cspa_c15390, M1MBL2)
  5-[(5-phospho-1-deoxy-D-ribulos-1-ylimino)methylamino]-1-(5-phospho-beta-D-ribosyl)imidazole-4-carboxamide + L-glutamine = D-erythro-1-(imidazol-4-yl)glycerol 3-phosphate + 5-amino-1-(5-phospho-beta-D-ribosyl)imidazole-4-carboxamide + L-glutamate + H(+) [RHEA:24793]
Step 5 of 9: imidazole glycerol-phosphate synthase (EC 4.3.2.10); glutaminase (EC 3.5.1.2). Genes: hisH (Cspa_c15370, M1MUW9)
  5-[(5-phospho-1-deoxy-D-ribulos-1-ylimino)methylamino]-1-(5-phospho-beta-D-ribosyl)imidazole-4-carboxamide + L-glutamine = D-erythro-1-(imidazol-4-yl)glycerol 3-phosphate + 5-amino-1-(5-phospho-beta-D-ribosyl)imidazole-4-carboxamide + L-glutamate + H(+) [RHEA:24793]
  L-glutamine + H2O = L-glutamate + NH4(+) [RHEA:15889]
Step 6 of 9: imidazoleglycerol-phosphate dehydratase (EC 4.2.1.19). Genes: hisB (Cspa_c15360, M1MKH4)
  D-erythro-1-(imidazol-4-yl)glycerol 3-phosphate = 3-(imidazol-4-yl)-2-oxopropyl phosphate + H2O [RHEA:11040]
Step 7 of 9: histidinol-phosphate transaminase (EC 2.6.1.9). Genes: hisC3 (Cspa_c33730, M1MGT4), hisC1 (Cspa_c14220, M1MUH1)
  L-histidinol phosphate + 2-oxoglutarate = 3-(imidazol-4-yl)-2-oxopropyl phosphate + L-glutamate [RHEA:23744]
Step 8 of 9: histidinol-phosphatase (EC 3.1.3.15). Genes: hisK1 (Cspa_c29850, M1MPW2), hisK2 (Cspa_c31860, M1N022)
  L-histidinol phosphate + H2O = L-histidinol + phosphate [RHEA:14465]
Step 9 of 9: histidinol dehydrogenase (EC 1.1.1.23). Genes: hisD (Cspa_c15340, M1MBK7)
  L-histidinol + 2 NAD(+) + H2O = L-histidine + 2 NADH + 3 H(+) [RHEA:20641]

Not placed at a step:
Other members. Genes: hisZ (Cspa_c15320, M1MUW4)

Pathway: L-histidine biosynthesis (amino-acid biosynthesis) in Clostridium saccharoperbutylacetonicum N1-4(HMT).
